Pathway: Pentose and glucuronate interconversions - Acanthisitta chloris (rifleman)
KEGG pathway achl00040
Organism: Acanthisitta chloris (rifleman) (Eukaryotes > Animals > Birds > Passeriformes)
Derived from the reference map by orthology, which does not show that the pathway is active here.
Class: Metabolism > Carbohydrate metabolism

Glucuronate pathway (uronate pathway) (module M00014, complete in this genome)
1. UDP-glucose <=> UDP-glucuronate. UDP-glucose + H2O + 2 NAD+ <=> UDP-glucuronate + 2 NADH + 2 H+ (R00286, EC 1.1.1.22). Catalysed by UDPglucose 6-dehydrogenase: UGDH (103810802).
2. UDP-glucuronate <=> beta-D-Glucuronoside. UDP-glucuronate + ROH <=> UDP + beta-D-Glucuronoside (R01383, EC 2.4.1.17). Catalysed by glucuronosyltransferase: 103808799, UGT2A2 (103808956), 103809656.
3. beta-D-Glucuronoside => D-Glucuronate. H2O + beta-D-Glucuronoside <=> D-Glucuronate + Alcohol (R01478, EC 3.2.1.31). Catalysed by beta-glucuronidase: GUSB (103805955); klotho: KL (103801048).
4. D-Glucuronate <=> L-Gulonate. L-Gulonate + NADP+ <=> D-Glucuronate + NADPH + H+ (R01481, EC 1.1.1.2). Catalysed by alcohol dehydrogenase (NADP+): AKR1A1 (103804596).
5. L-Gulonate <=> 3-Dehydro-L-gulonate. L-Gulonate + NAD+ <=> 3-Dehydro-L-gulonate + NADH + H+ (R02640, EC 1.1.1.45). Catalysed by L-gulonate 3-dehydrogenase: CRYL1 (103811741).
6. 3-Dehydro-L-gulonate <=> L-Xylulose. Reaction R01905. No gene is listed for this step.
7. L-Xylulose <=> Xylitol. Xylitol + NADP+ <=> L-Xylulose + NADPH + H+ (R01904, EC 1.1.1.10). Catalysed by L-xylulose reductase: DCXR (103797227).
8. Xylitol <=> D-Xylulose. Xylitol + NAD+ <=> D-Xylulose + NADH + H+ (R01896, EC 1.1.1.14). Catalysed by L-iditol 2-dehydrogenase: SORD (103803620).
9. D-Xylulose <=> D-Xylulose 5-phosphate. ATP + D-Xylulose <=> ADP + D-Xylulose 5-phosphate (R01639, EC 2.7.1.17). Catalysed by xylulokinase: XYLB (103806495).

Further reactions
  D-Glucose 1-phosphate => UDP-glucose. UTP + D-Glucose 1-phosphate <=> Diphosphate + UDP-glucose (R00289, EC 2.7.7.9). Catalysed by UTP--glucose-1-phosphate uridylyltransferase: UGP2 (103797374).
  Xylitol <=> D-Xylose. Xylitol + NADP+ <=> D-Xylose + NADPH + H+ (R01431, EC 1.1.1.21). Catalysed by aldehyde reductase: 103800707, 103804083, 103806000, 103806972, AKR1B1 (103808560).
  D-Ribulose 5-phosphate <=> D-Xylulose 5-phosphate (R01529, EC 5.1.3.1). Catalysed by ribulose-phosphate 3-epimerase: 103802521.
  D-Ribulose <=> D-Ribulose 5-phosphate. ATP + D-Ribulose <=> ADP + D-Ribulose 5-phosphate (R01526, EC 2.7.1.47). Catalysed by D-ribulokinase: 103811187.
  L-Arabitol <=> L-Arabinose. L-Arabitol + NAD+ <=> L-Arabinose + NADH + H+ (R01758, EC 1.1.1.21). Catalysed by aldehyde reductase: 103800707, 103804083, 103806000, 103806972, AKR1B1.
  L-Arabitol <=> L-Arabinose. L-Arabitol + NADP+ <=> L-Arabinose + NADPH + H+ (R01759, EC 1.1.1.21). Catalysed by aldehyde reductase: 103800707, 103804083, 103806000, 103806972, AKR1B1.
  D-Ribitol 5-phosphate <=> CDP-ribitol. CTP + D-Ribitol 5-phosphate <=> Diphosphate + CDP-ribitol (R02921, EC 2.7.7.40). Catalysed by D-ribitol-5-phosphate cytidylyltransferase: CRPPA (103800986).

Modules complete in this genome
  Ascorbate biosynthesis, animals, glucose-1P => ascorbate (M00129)
  Glucuronate pathway (uronate pathway) (M00014)
